One subsystem of Path2Models BMID000000141780, a genome-scale metabolic model of Botryotinia fuckeliana (strain B05.10): 11 reactions and 16 genes.
The model assigns no subsystems; reactions are grouped by the KEGG pathway of their KEGG reaction, so a group may be only a fragment of its pathway. Arrows are two-way because the pipeline did not curate directions.

1. Hydroquinone:oxygen oxidoreductase, EC 1.14.18.1
   2 H2O + 2 1,4-benzoquinone <-> 2 hydroquinone + dioxygen  (intracellular)
   Genes: BCIN_06g00420 [BC1G_01000] or BCIN_15g05090 [BC1G_15125] or BCIN_16g01460 [BC1G_15830]

2. ATP:FMN adenylyltransferase, EC 2.7.7.2
   H(+) + ATP + flavin mononucleotide <-> diphosphate(3-) + FAD  (intracellular)
   Genes: Bcfad1 [BC1G_11472]

3. GTP 7,8-8,9-dihydrolase (diphosphate-forming), EC 3.5.4.25
   3 H2O + GTP <-> 2 H(+) + diphosphate(3-) + formate + 2,5-diamino-4-hydroxy-6-(5-phosphonatoribosylamino)pyrimidine(3-)  (intracellular)
   Genes: Bcrib1 [BC1G_13821]

4. 2,5-diamino-6-(5-phospho-D-ribitylamino)pyrimidin-4(3H)-one:NAD+ 1'-oxidoreductase, EC 1.1.1.302
   H(+) + NADH(2-) + 2,5-diamino-4-hydroxy-6-(5-phosphonatoribosylamino)pyrimidine(3-) <-> 2,5-diamino-6-(1-D-ribitylamino)pyrimidin-4(3H)-one 5'-phosphate + NAD(+)  (intracellular)
   Genes: Bcrib7 [BC1G_07624]

5. 2,5-diamino-6-(5-phospho-D-ribitylamino)pyrimidin-4(3H)-one:NADP+ 1'-oxidoreductase, EC 1.1.1.302
   H(+) + NADPH + 2,5-diamino-4-hydroxy-6-(5-phosphonatoribosylamino)pyrimidine(3-) <-> 2,5-diamino-6-(1-D-ribitylamino)pyrimidin-4(3H)-one 5'-phosphate + NADP(+)  (intracellular)
   Genes: Bcrib7 [BC1G_07624]

6. D-ribulose 5-phosphate formate-lyase (L-3,4-dihydroxybutan-2-one 4-phosphate-forming), EC 4.1.99.12
   H(+) + 1-deoxy-L-glycero-tetrulose 4-phosphate + formate <-> D-ribulose 5-phosphate(2-)  (intracellular)
   Genes: Bcrib3 [BC1G_08823]

7. riboflavin-5-phosphate phosphohydrolase (acid optimum), EC 3.1.3.-, 3.1.3.2
   H2O + flavin mononucleotide <-> riboflavin + phosphate  (intracellular)
   Genes: BCIN_01g06100 [BC1G_00396] or BCIN_15g03320 [BC1G_02965] or BCIN_04g02460 [BC1G_04523] or BCIN_10g03310 [BC1G_13419] or BCIN_08g00140 [BC1G_14569] or Bcltp1 [BC1G_14690]

8. ATP:riboflavin 5'-phosphotransferase, EC 2.7.1.26
   H(+) + flavin mononucleotide + ADP <-> riboflavin + ATP  (intracellular)
   Genes: Bcfmn1 [BC1G_14636]

9. 6,7-Dimethyl-8-(1-D-ribityl)lumazine:6,7-dimethyl-8-(1-D-ribityl)lumazine 2,3-butanediyltransferase, EC 2.5.1.9
   H(+) + riboflavin + 5-amino-6-(D-ribitylamino)uracil <-> H(+) + 2 6,7-dimethyl-8-(1-D-ribityl)lumazine  (intracellular)
   Genes: Bcrib5 [BC1G_03978]

10. 5-amino-6-(D-ribitylamino)uracil butanedionetransferase, EC 2.5.1.78, 2.5.1.9
   H(+) + 6,7-dimethyl-8-(1-D-ribityl)lumazine + 2 H2O + phosphate <-> H(+) + 1-deoxy-L-glycero-tetrulose 4-phosphate + 5-amino-6-(D-ribitylamino)uracil  (intracellular)
   Genes: Bcrib4 [BC1G_00088]

11. CTP:riboflavin 5'-phosphotransferase, EC 2.7.1.161
   H(+) + CDP + flavin mononucleotide <-> riboflavin + CTP(3-)  (intracellular)
   Genes: Bcfmn1 [BC1G_14636]

Genes: Bcrib3, BCIN_06g00420, BCIN_15g05090, BCIN_16g01460, Bcfad1, BCIN_01g06100, BCIN_15g03320, BCIN_04g02460, BCIN_10g03310, BCIN_08g00140, Bcltp1, Bcfmn1, Bcrib1, Bcrib4, Bcrib5, Bcrib7

Subsystem: Riboflavin metabolism